Pathway: Methane metabolism - Metabacillus dongyingensis
KEGG pathway mdg00680
Organism: Metabacillus dongyingensis (Prokaryotes > Bacteria > Bacilli > Metabacillus)
Derived from the reference map by orthology, which does not show that the pathway is active here.
Class: Metabolism > Energy metabolism

Methane is metabolized principally by methanotrophs and methanogens in the global carbon cycle. Methanotrophs consume methane as the only source of carbon, while methanogens produce methane as a metabolic byproduct. Methylotrophs, which are microorganisms that can obtain energy for growth by oxidizing one-carbon compounds, such as methanol and methane, are situated between methanotrophs and methanogens. Methanogens can obtain energy for growth by converting a limited number of substrates to methane under anaerobic conditions. Three types of methanogenic pathways are known: CO2 to methane, methanol to methane, and acetate to methane. Methanogens use 2-mercaptoethanesulfonate (CoM; coenzyme M) as the terminal methyl carrier in methanogenesis and have four enzymes for CoM biosynthesis. Coenzyme B-Coenzyme M heterodisulfide reductase (Hdr), requiring for the final reaction steps of methanogenic pathway, is divided into two types: cytoplasmic HdrABC in most methanogens and membrane-bound HdrED in Methanosarcina species. In methanotrophs and methyltrophs methane is oxidized to form formaldehyde, which is at the diverging point for further oxidation to CO2 for energy source and assimilation for biosynthesis. There are three pathways that convert formaldehyde to C2 or C3 compounds: serine pathway, ribulose monophosphate pathway, and xylulose monophosphate pathway. The first two pathways are found in prokaryotes and the third is found in yeast. As a special case of methylotrophs, various amines can be used as carbon sources in trimethylamine metabolism.

## Formaldehyde assimilation, ribulose monophosphate pathway (module M00345, complete in this genome)
Step 1: D-Ribulose 5-phosphate + Formaldehyde <=> D-arabino-Hex-3-ulose 6-phosphate (R05338, EC 4.1.2.43). Catalysed by 3-hexulose-6-phosphate synthase: hxlA (K8L98_13980), K8L98_15450.
Step 2: D-arabino-Hex-3-ulose 6-phosphate <=> D-Fructose 6-phosphate (R05339, EC 5.3.1.27). Catalysed by 6-phospho-3-hexuloisomerase: hxlB (K8L98_13985), hxlB (K8L98_15445).
Step 3: D-Fructose 6-phosphate => D-Fructose 1,6-bisphosphate. ATP + D-Fructose 6-phosphate <=> ADP + D-Fructose 1,6-bisphosphate (R00756, EC 2.7.1.11). Catalysed by 6-phosphofructokinase 1: pfkA (K8L98_19015), K8L98_22245.
Step 4: D-Fructose 1,6-bisphosphate <=> D-Glyceraldehyde 3-phosphate. D-Fructose 1,6-bisphosphate <=> Glycerone phosphate + D-Glyceraldehyde 3-phosphate (R01068, EC 4.1.2.13). Catalysed by fructose-bisphosphate aldolase, class II: K8L98_23870.

## Serine biosynthesis, glycerate-3P => serine (module M00020, partly present)
Step 1: 3-Phospho-D-glycerate => 3-Phosphonooxypyruvate. 3-Phospho-D-glycerate + NAD+ <=> 3-Phosphonooxypyruvate + NADH + H+ (R01513, EC 1.1.1.95). Catalysed by D-3-phosphoglycerate dehydrogenase / 2-oxoglutarate reductase: K8L98_06665, serA (K8L98_16680).
Step 2: 3-Phosphonooxypyruvate => O-Phospho-L-serine. O-Phospho-L-serine + 2-Oxoglutarate <=> 3-Phosphonooxypyruvate + L-Glutamate (R04173, EC 2.6.1.52). Catalysed by phosphoserine aminotransferase: serC (K8L98_05040).
Step 3: O-Phospho-L-serine => L-Serine. Reaction R00582. No gene is listed for this step.

## Further reactions
* Glycine => L-Serine. 5,10-Methylenetetrahydrofolate + Glycine + H2O <=> Tetrahydrofolate + L-Serine (R00945, EC 2.1.2.1). Catalysed by glycine hydroxymethyltransferase: K8L98_23770.
* 2-Phospho-D-glycerate <=> Phosphoenolpyruvate. 2-Phospho-D-glycerate <=> Phosphoenolpyruvate + H2O (R00658, EC 4.2.1.11). Catalysed by enolase 1/2/3: eno (K8L98_22620).
* Phosphoenolpyruvate => Oxaloacetate. Orthophosphate + Oxaloacetate <=> H2O + Phosphoenolpyruvate + CO2 (R00345, EC 4.1.1.31). Catalysed by phosphoenolpyruvate carboxylase: ppc (K8L98_15425).
* Oxaloacetate => (S)-Malate. (S)-Malate + NAD+ <=> Oxaloacetate + NADH + H+ (R00342, EC 1.1.1.37). Catalysed by malate dehydrogenase: mdh (K8L98_18980).
* Acetate <=> Acetyl phosphate. ATP + Acetate <=> ADP + Acetyl phosphate (R00315, EC 2.7.2.1). Catalysed by acetate kinase: K8L98_19175.
* Acetyl phosphate <=> Acetyl-CoA. Acetyl-CoA + Orthophosphate <=> CoA + Acetyl phosphate (R00230, EC 2.3.1.8). Catalysed by phosphate acetyltransferase: pta (K8L98_24055).
* Acetate <=> Acetyl-CoA. ATP + Acetate + CoA <=> AMP + Diphosphate + Acetyl-CoA (R00235, EC 6.2.1.1). Catalysed by acetyl-CoA synthetase: K8L98_19220, acsA (K8L98_19370).
* (2R)-O-Phospho-3-sulfolactate => (2R)-3-Sulfolactate. (2R)-O-Phospho-3-sulfolactate + H2O <=> (2R)-3-Sulfolactate + Orthophosphate (R05789, EC 3.1.3.71). Catalysed by 2-phosphosulfolactate phosphatase: K8L98_10095.
* (2R)-3-Sulfolactate => 3-Sulfopyruvate. (2R)-3-Sulfolactate + NAD+ <=> 3-Sulfopyruvate + NADH + H+ (R07136, EC 1.1.1.37). Catalysed by malate dehydrogenase: mdh.
* D-Fructose 1,6-bisphosphate => D-Fructose 6-phosphate. D-Fructose 1,6-bisphosphate + H2O <=> D-Fructose 6-phosphate + Orthophosphate (R00762, EC 3.1.3.11). Catalysed by fructose-1,6-bisphosphatase II: glpX (K8L98_23855).
* L-Serine => 5,10-Methylenetetrahydromethanopterin. L-Serine + 5,6,7,8-Tetrahydromethanopterin <=> 5,10-Methylenetetrahydromethanopterin + Glycine + H2O (R09099, EC 2.1.2.1). Catalysed by glycine hydroxymethyltransferase: K8L98_23770.
* 2-Phospho-D-glycerate <=> 3-Phospho-D-glycerate (R01518, EC 5.4.2.11, 5.4.2.12). Catalysed by 2,3-bisphosphoglycerate-dependent phosphoglycerate mutase: K8L98_17090; 2,3-bisphosphoglycerate-independent phosphoglycerate mutase: gpmI (K8L98_22625).
* Formate => CO2. Formate + NAD+ <=> H+ + CO2 + NADH (R00519, EC 1.17.1.9). Catalysed by formate dehydrogenase major subunit: fdhF (K8L98_12805).
* S-(Hydroxymethyl)glutathione => S-Formylglutathione. S-(Hydroxymethyl)glutathione + NAD+ <=> S-Formylglutathione + NADH + H+ (R06983, EC 1.1.1.284). Catalysed by S-(hydroxymethyl)glutathione dehydrogenase / alcohol dehydrogenase: K8L98_06810.

## Compounds on the reference map, across all species
CO2; Pyruvate; Acetyl-CoA; Acetate; Oxaloacetate; Glycine; Glyoxylate; Formate; L-Serine; Formaldehyde; Phosphoenolpyruvate; L-Tyrosine; D-Fructose 6-phosphate; Tetrahydrofolate; Glycerone phosphate; D-Glyceraldehyde 3-phosphate; Methanol; 5,10-Methylenetetrahydrofolate; (S)-Malate; Hydroxypyruvate; Glycerone; 3-Phospho-D-glycerate; D-Ribulose 5-phosphate; Methylamine; Acetyl phosphate; D-Xylulose 5-phosphate; CO; D-Glycerate; 2-Oxoadipate; D-Fructose 1,6-bisphosphate; Tyramine; Dimethylamine; Trimethylamine; Sulfoacetaldehyde; 2-Phospho-D-glycerate; Methanofuran; Coenzyme F420; Formylmethanofuran; O-Phospho-L-serine; S-Formylglutathione; N-Methyl-L-glutamate; Reduced coenzyme F420; Trimethylamine N-oxide; 5,6,7,8-Tetrahydromethanopterin; 5-Formyl-5,6,7,8-tetrahydromethanopterin; Methane; 3-Phosphonooxypyruvate; Coenzyme M; 2-(Methylthio)ethanesulfonate; 5,10-Methenyltetrahydromethanopterin; L-Malyl-CoA; 5,10-Methylenetetrahydromethanopterin; 5-Methyl-5,6,7,8-tetrahydromethanopterin; Coenzyme B; 5-Amino-6-(1-D-ribitylamino)uracil; Coenzyme M 7-mercaptoheptanoylthreonine-phosphate heterodisulfide; 3-Sulfopyruvate; D-arabino-Hex-3-ulose 6-phosphate; (2R)-O-Phospho-3-sulfolactate; (2R)-3-Sulfolactate; S-(Hydroxymethyl)glutathione; (R)-(Homo)2-citrate; 2-Oxopimelate; 2-Oxosuberate; 7-Oxoheptanoic acid; 7-Mercaptoheptanoic acid; 7-Mercaptoheptanoylthreonine; (-)-threo-Iso(homo)2-citrate; (R)-(Homo)3-citrate; (-)-threo-Iso(homo)3-citrate; 5-Methyl-H4SPT; Tetrahydrosarcinapterin; Coenzyme F420-3; Coenzyme F420-1; Coenzyme F420-0; 7,8-Didemethyl-8-hydroxy-5-deazariboflavin; (2S)-Lactyl-2-diphospho-5'-guanosine; (2S)-2-Phospholactate; cis-(Homo)2-aconitate; cis-(Homo)3-aconitate; gamma-Glutamyltyramine; (5-Formylfuran-3-yl)methyl phosphate; [5-(Aminomethyl)furan-3-yl]methyl phosphate; [5-(Aminomethyl)furan-3-yl]methyl diphosphate; (4-{4-[2-(gamma-L-Glutamylamino)ethyl]phenoxymethyl}furan-2-yl)methanamine; 5-Amino-5-(4-hydroxybenzyl)-6-(D-ribitylimino)-5,6-dihydrouracil; Dehydro coenzyme F420-0; Enolpyruvoyl-2-diphospho-5'-guanosine

## Modules complete in this genome
* Formaldehyde assimilation, ribulose monophosphate pathway (M00345)

## Related pathways
* Glycolysis / Gluconeogenesis; Pentose phosphate pathway; Glycine, serine and threonine metabolism; Lysine biosynthesis; Glyoxylate and dicarboxylate metabolism; Other carbon fixation pathways; Riboflavin metabolism; Folate biosynthesis; Nitrogen metabolism; Sulfur metabolism
